# Lipid metabolism > lipid trafficking > endoplasmic reticulum-plasma membrane lipid transfer > endoplasmic reticulum-plasma membrane tethering protein (SYTa/b/c)

Organism: Musa acuminata
Source: MapMan bin assignment (PLAZA 5.0)

Genes assigned to this bin (5):
Ma00_g02650, Ma01_g19640, Ma04_g18780, Ma04_g32100, Ma05_g16660

Identifier: 5.8.1.2
Parent bin: Lipid metabolism > lipid trafficking > endoplasmic reticulum-plasma membrane lipid transfer
